# Vesicle trafficking > exocytic trafficking

Organism: Tarenaya hassleriana
Source: MapMan bin assignment (PLAZA 5.0)

Vesicle trafficking > exocytic trafficking > Exocyst complex (35):
- THA.LOC104799384
- THA.LOC104799458
- THA.LOC104800101
- THA.LOC104800315
- THA.LOC104800637
- THA.LOC104800638
- THA.LOC104801177
- THA.LOC104802367
- THA.LOC104803395
- THA.LOC104803869
- THA.LOC104805512
- THA.LOC104806641
- THA.LOC104811280
- THA.LOC104811592
- THA.LOC104811828
- THA.LOC104812038
- THA.LOC104812259
- THA.LOC104812712
- THA.LOC104815618
- THA.LOC104816296
- THA.LOC104816662
- THA.LOC104816663
- THA.LOC104816729
- THA.LOC104818579
- THA.LOC104819934
- THA.LOC104821597
- THA.LOC104822424
- THA.LOC104824219
- THA.LOC104824246
- THA.LOC104825100
- THA.LOC104825483
- THA.LOC104825966
- THA.LOC104826274
- THA.LOC104826898
- THA.LOC104827002

Vesicle trafficking > exocytic trafficking > exocytosis regulation (15):
THA.LOC104826639, THA.LOC104819079, THA.LOC104801186, THA.LOC104818662, THA.LOC104814408, THA.LOC104812729, THA.LOC104825466, THA.LOC104826025, THA.LOC104820400, THA.LOC104814492, THA.LOC104818173, THA.LOC104802815, THA.LOC104804068, THA.LOC104808047, THA.LOC104821536

Vesicle trafficking > exocytic trafficking > secretory vesicle trafficking (8):
- THA.LOC104804525
- THA.LOC104803937
- THA.LOC104802804
- THA.LOC104814647
- THA.LOC104820547
- THA.LOC104803958
- THA.LOC104819980
- THA.LOC104816856

Identifier: 22.5
Parent bin: Vesicle trafficking
Child terms with annotated genes: Vesicle trafficking > exocytic trafficking > Exocyst complex (35); Vesicle trafficking > exocytic trafficking > exocytosis regulation (15); Vesicle trafficking > exocytic trafficking > secretory vesicle trafficking (8)
